Organism: Fusarium euwallaceae. Proteins placed by automatic annotation (unreviewed entries).

Other members. Genes: BHE90_012868 (A0A430LAF5), BHE90_008975 (A0A430LLN0)

Pathway: protein neddylation (protein modification) in Fusarium euwallaceae.
